A KEGG organism pathway
Organism: Nitrosospira lacus (Prokaryotes > Bacteria > Betaproteobacteria > Nitrosospira)
Projected from a reference pathway through KEGG orthologs, so not all of it need apply to this organism.

Genes
- recJ (EBAPG3_005320): single-stranded-DNA-specific exonuclease RecJ [K07462; EC 3.1.-.-]
- EBAPG3_014270: single-stranded DNA-binding protein [K03111]
- EBAPG3_011570: DNA repair protein RecO [K03584]
- EBAPG3_011970: recombination protein RecR [K06187]
- recA (EBAPG3_002465): DNA recombination/repair protein RecA [K03553]
- EBAPG3_004985: DNA polymerase I [K02335; EC 2.7.7.7]
- EBAPG3_002830: Holliday junction branch migration protein RuvA [K03550]
- EBAPG3_002835: Holliday junction branch migration DNA helicase RuvB [K03551; EC 5.6.2.4]
- EBAPG3_002825: crossover junction endodeoxyribonuclease RuvC [K01159; EC 3.1.21.10]
- EBAPG3_006625: DNA helicase RecG [K03655; EC 5.6.2.4]
- EBAPG3_002795: DNA polymerase III subunit alpha [K02337; EC 2.7.7.7]
- EBAPG3_002550: DNA polymerase III subunit beta [K02338; EC 2.7.7.7]
- EBAPG3_011980: DNA polymerase III subunit gamma/tau [K02343; EC 2.7.7.7]
- EBAPG3_004755: DNA polymerase III subunit delta [K02340; EC 2.7.7.7]
- holB (EBAPG3_010090): DNA polymerase III subunit delta' [K02341; EC 2.7.7.7]
- EBAPG3_011000: DNA polymerase III subunit epsilon [K02342; EC 2.7.7.7]
- EBAPG3_005925: DNA polymerase III subunit chi [K02339; EC 2.7.7.7]
- EBAPG3_000005: primosomal protein N' [K04066; EC 5.6.2.4]
- priB (EBAPG3_006985): primosomal replication protein N [K02686]

The pathway described above: Homologous recombination - Nitrosospira lacus
KEGG pathway nlc03440
Class: Genetic Information Processing > Replication and repair

Homologous recombination (HR) is essential for the accurate repair of DNA double-strand breaks (DSBs), potentially lethal lesions. HR takes place in the late S-G2 phase of the cell cycle and involves the generation of a single-stranded region of DNA, followed by strand invasion, formation of a Holliday junction, DNA synthesis using the intact strand as a template, branch migration and resolution. It is investigated that RecA/Rad51 family proteins play a central role. The breast cancer susceptibility protein Brca2 and the RecQ helicase BLM (Bloom syndrome mutated) are tumor suppressors that maintain genome integrity, at least in part, through HR.
